Organism: Nitrogeniibacter mangrovi M9-3-2, genome GCF_010983895.1 (Betaproteobacteria); 1 of 17 orthologous groups of one pathway present.

- Ycf37, Photosystem I assembly protein Ycf37, contains TPR repeats (COG5714): G3580_RS11315 (WP_217424471.1, 310 aa)
Not found in this genome: PsaA (COG5701), PsaB (COG5702), PsaC (COG5703), PsaD (COG5704), PsaE (COG5705), PsaF (COG5706), PsaI (COG5707), PsaJ (COG5708), PsaK (COG5709), PsaL (COG5710), PsaM (COG5711), Ycf4 (COG5712), Ycf3 (COG5713), Ycf33 (COG5715), LHCA5 (COG5743), PsaX (COG5745)

Pathway or system: Photosystem I.
